Regulon: maker-scaffold02593-augustus-gene-0.19 targets (part 4 of 4)
Species: Castanea mollissima
Database: PlantRegMap

Genes with the motif in their promoter, continued:
maker-scaffold07483-snap-gene-0.10, maker-scaffold07525-augustus-gene-0.11, maker-scaffold07543-augustus-gene-0.9, maker-scaffold07571-snap-gene-0.12, maker-scaffold07599-augustus-gene-0.6, maker-scaffold07625-augustus-gene-0.8, maker-scaffold07668-augustus-gene-0.10, maker-scaffold07689-augustus-gene-0.8, maker-scaffold07763-augustus-gene-0.6, maker-scaffold07767-augustus-gene-0.5, maker-scaffold07772-augustus-gene-0.7, maker-scaffold07807-snap-gene-0.7, maker-scaffold07818-snap-gene-0.17, maker-scaffold07841-snap-gene-0.7, maker-scaffold07916-augustus-gene-0.8, maker-scaffold07949-snap-gene-0.12, maker-scaffold07956-augustus-gene-0.14, maker-scaffold07958-snap-gene-0.16, maker-scaffold07962-snap-gene-0.14, maker-scaffold07968-snap-gene-0.11, maker-scaffold07996-snap-gene-0.8, maker-scaffold07997-snap-gene-0.5, maker-scaffold08052-augustus-gene-0.5, maker-scaffold08123-augustus-gene-0.11, maker-scaffold08124-augustus-gene-0.10,
maker-scaffold08188-augustus-gene-0.7, maker-scaffold08201-snap-gene-0.8, maker-scaffold08217-augustus-gene-0.5, maker-scaffold08277-augustus-gene-0.8, maker-scaffold08289-snap-gene-0.12, maker-scaffold08338-augustus-gene-0.9, maker-scaffold08378-snap-gene-0.8, maker-scaffold08388-snap-gene-0.13, maker-scaffold08418-augustus-gene-0.8, maker-scaffold08485-snap-gene-0.22, maker-scaffold08520-snap-gene-0.8, maker-scaffold08542-augustus-gene-0.12, maker-scaffold08648-snap-gene-0.4, maker-scaffold08705-augustus-gene-0.2, maker-scaffold08708-snap-gene-0.9, maker-scaffold08815-augustus-gene-0.6, maker-scaffold08837-augustus-gene-0.11, maker-scaffold08853-snap-gene-0.5, maker-scaffold08911-snap-gene-0.12, maker-scaffold08946-snap-gene-0.9, maker-scaffold08966-snap-gene-0.12, maker-scaffold08996-snap-gene-0.20, maker-scaffold09066-snap-gene-0.12, maker-scaffold09101-snap-gene-0.12, maker-scaffold09121-snap-gene-0.15,
maker-scaffold09123-snap-gene-0.17, maker-scaffold09127-augustus-gene-0.14, maker-scaffold09134-snap-gene-0.4, maker-scaffold09147-snap-gene-0.9, maker-scaffold09164-augustus-gene-0.13, maker-scaffold09199-snap-gene-0.13, maker-scaffold09209-snap-gene-0.22, maker-scaffold09210-snap-gene-0.9, maker-scaffold09228-snap-gene-0.11, maker-scaffold09259-snap-gene-0.8, maker-scaffold09260-snap-gene-0.5, maker-scaffold09261-snap-gene-0.18, maker-scaffold09297-snap-gene-0.7, maker-scaffold09314-augustus-gene-0.5, maker-scaffold09364-augustus-gene-0.6, maker-scaffold09365-augustus-gene-0.9, maker-scaffold09373-snap-gene-0.10, maker-scaffold09386-augustus-gene-0.8, maker-scaffold09392-snap-gene-0.8, maker-scaffold09400-augustus-gene-0.7, maker-scaffold09411-snap-gene-0.9, maker-scaffold09415-snap-gene-0.16, maker-scaffold09450-augustus-gene-0.11, maker-scaffold09453-augustus-gene-0.7, maker-scaffold09543-snap-gene-0.7,
maker-scaffold09560-snap-gene-0.6, maker-scaffold09577-snap-gene-0.22, maker-scaffold09596-augustus-gene-0.16, maker-scaffold09681-snap-gene-0.3, maker-scaffold09714-snap-gene-0.4, maker-scaffold09716-snap-gene-0.6, maker-scaffold09760-augustus-gene-0.9, maker-scaffold09851-augustus-gene-0.12, maker-scaffold09853-snap-gene-0.5, maker-scaffold09863-snap-gene-0.11, maker-scaffold09865-augustus-gene-0.10, maker-scaffold09868-snap-gene-0.12, maker-scaffold09881-snap-gene-0.13, maker-scaffold09895-snap-gene-0.6, maker-scaffold09912-augustus-gene-0.6, maker-scaffold09920-augustus-gene-0.8, maker-scaffold09930-snap-gene-0.12, maker-scaffold09939-snap-gene-0.12, maker-scaffold09997-snap-gene-0.7, maker-scaffold10003-augustus-gene-0.12, maker-scaffold10073-snap-gene-0.11, maker-scaffold10103-augustus-gene-0.9, maker-scaffold10115-augustus-gene-0.7, maker-scaffold10206-snap-gene-0.7, maker-scaffold10220-snap-gene-0.9,
maker-scaffold10327-snap-gene-0.10, maker-scaffold10342-snap-gene-0.8, maker-scaffold10369-augustus-gene-0.6, maker-scaffold10389-snap-gene-0.9, maker-scaffold10391-augustus-gene-0.5, maker-scaffold10423-snap-gene-0.7, maker-scaffold10448-augustus-gene-0.6, maker-scaffold10456-snap-gene-0.13, maker-scaffold10493-augustus-gene-0.8, maker-scaffold10539-snap-gene-0.6, maker-scaffold10580-augustus-gene-0.8, maker-scaffold10619-snap-gene-0.11, maker-scaffold10648-snap-gene-0.10, maker-scaffold10700-augustus-gene-0.4, maker-scaffold10735-augustus-gene-0.8, maker-scaffold10750-snap-gene-0.7, maker-scaffold10771-augustus-gene-0.7, maker-scaffold10799-augustus-gene-0.9, maker-scaffold10802-augustus-gene-0.7, maker-scaffold10876-augustus-gene-0.7, maker-scaffold10881-snap-gene-0.13, maker-scaffold10911-augustus-gene-0.10, maker-scaffold10972-snap-gene-0.6, maker-scaffold10974-augustus-gene-0.6, maker-scaffold11030-augustus-gene-0.7,
maker-scaffold11103-snap-gene-0.9, maker-scaffold11257-snap-gene-0.8, maker-scaffold11283-augustus-gene-0.9, maker-scaffold11331-snap-gene-0.13, maker-scaffold11357-augustus-gene-0.6, maker-scaffold11411-augustus-gene-0.3, maker-scaffold11434-augustus-gene-0.4, maker-scaffold11437-augustus-gene-0.4, maker-scaffold11475-snap-gene-0.10, maker-scaffold11514-augustus-gene-0.5, maker-scaffold11553-augustus-gene-0.6, maker-scaffold11662-snap-gene-0.4, maker-scaffold11695-augustus-gene-0.4, maker-scaffold11781-snap-gene-0.10, maker-scaffold11820-augustus-gene-0.10, maker-scaffold11820-snap-gene-0.11, maker-scaffold11826-augustus-gene-0.3, maker-scaffold11868-augustus-gene-0.5, maker-scaffold11878-snap-gene-0.3, maker-scaffold11948-augustus-gene-0.6, maker-scaffold11948-snap-gene-0.9, maker-scaffold11950-augustus-gene-0.8, maker-scaffold11977-augustus-gene-0.7, maker-scaffold12087-augustus-gene-0.4, maker-scaffold12124-snap-gene-0.4,
maker-scaffold12139-snap-gene-0.6, maker-scaffold12236-snap-gene-0.6, maker-scaffold12247-augustus-gene-0.4, maker-scaffold12271-augustus-gene-0.7, maker-scaffold12278-snap-gene-0.4, maker-scaffold12282-snap-gene-0.11, maker-scaffold12305-snap-gene-0.9, maker-scaffold12328-augustus-gene-0.5, maker-scaffold12368-snap-gene-0.5, maker-scaffold12445-snap-gene-0.11, maker-scaffold12445-snap-gene-0.14, maker-scaffold12479-augustus-gene-0.1, maker-scaffold12514-snap-gene-0.12, maker-scaffold12536-snap-gene-0.14, maker-scaffold12646-snap-gene-0.15, maker-scaffold12651-augustus-gene-0.11, maker-scaffold12653-snap-gene-0.6, maker-scaffold12693-snap-gene-0.7, maker-scaffold12747-snap-gene-0.8, maker-scaffold12755-snap-gene-0.5, maker-scaffold12941-augustus-gene-0.9, maker-scaffold13032-snap-gene-0.10, maker-scaffold13085-snap-gene-0.7, maker-scaffold13142-snap-gene-0.5, maker-scaffold13255-snap-gene-0.10,
maker-scaffold13272-snap-gene-0.6, maker-scaffold13343-snap-gene-0.6, maker-scaffold13391-snap-gene-0.9, maker-scaffold13524-augustus-gene-0.4, maker-scaffold13539-snap-gene-0.5, maker-scaffold13547-snap-gene-0.10, maker-scaffold13630-augustus-gene-0.6, maker-scaffold13659-snap-gene-0.7, maker-scaffold13676-snap-gene-0.5, maker-scaffold13678-snap-gene-0.5, maker-scaffold13700-snap-gene-0.14, maker-scaffold13837-snap-gene-0.7, maker-scaffold13885-snap-gene-0.3, maker-scaffold13925-snap-gene-0.10, maker-scaffold13931-snap-gene-0.3, maker-scaffold14094-augustus-gene-0.6, maker-scaffold14142-augustus-gene-0.6, maker-scaffold14209-augustus-gene-0.4, maker-scaffold14319-augustus-gene-0.10, maker-scaffold14563-augustus-gene-0.4, maker-scaffold14667-snap-gene-0.5, maker-scaffold14816-augustus-gene-0.6, maker-scaffold14953-snap-gene-0.3, maker-scaffold15044-snap-gene-0.6, maker-scaffold15141-augustus-gene-0.4,
maker-scaffold15157-augustus-gene-0.2, maker-scaffold15205-augustus-gene-0.4, maker-scaffold15259-snap-gene-0.5, maker-scaffold15270-augustus-gene-0.6, maker-scaffold15290-snap-gene-0.5, maker-scaffold15323-augustus-gene-0.3, maker-scaffold15381-snap-gene-0.7, maker-scaffold15443-augustus-gene-0.6, maker-scaffold15481-augustus-gene-0.8, maker-scaffold15481-snap-gene-0.9, maker-scaffold15499-snap-gene-0.4, maker-scaffold15528-snap-gene-0.9, maker-scaffold15731-snap-gene-0.8, maker-scaffold15831-augustus-gene-0.6, maker-scaffold15871-snap-gene-0.8, maker-scaffold15976-augustus-gene-0.4, maker-scaffold16142-augustus-gene-0.8, maker-scaffold16178-augustus-gene-0.4, maker-scaffold16379-augustus-gene-0.2, maker-scaffold16396-snap-gene-0.6, maker-scaffold16412-snap-gene-0.9, maker-scaffold16782-augustus-gene-0.5, maker-scaffold16869-snap-gene-0.7, maker-scaffold16897-snap-gene-0.4, maker-scaffold16959-snap-gene-0.2,
maker-scaffold17153-snap-gene-0.3, maker-scaffold17214-augustus-gene-0.4, maker-scaffold17289-augustus-gene-0.3, maker-scaffold17420-snap-gene-0.5, maker-scaffold17517-augustus-gene-0.4, maker-scaffold17569-snap-gene-0.4, maker-scaffold17578-snap-gene-0.4, maker-scaffold17656-snap-gene-0.5, maker-scaffold17751-snap-gene-0.3, maker-scaffold17763-snap-gene-0.3, maker-scaffold17803-augustus-gene-0.3, maker-scaffold17830-augustus-gene-0.4, maker-scaffold17915-augustus-gene-0.7, maker-scaffold18017-snap-gene-0.4, maker-scaffold18376-snap-gene-0.4, maker-scaffold18402-augustus-gene-0.6, maker-scaffold18601-snap-gene-0.7, maker-scaffold18815-augustus-gene-0.5, maker-scaffold18837-snap-gene-0.9, maker-scaffold18879-augustus-gene-0.3, maker-scaffold18892-augustus-gene-0.4, maker-scaffold18982-snap-gene-0.6, maker-scaffold18991-snap-gene-0.4, maker-scaffold19007-augustus-gene-0.4, maker-scaffold19455-augustus-gene-0.4,
maker-scaffold19553-augustus-gene-0.4, maker-scaffold19633-augustus-gene-0.4, maker-scaffold19639-augustus-gene-0.2, maker-scaffold19796-snap-gene-0.4, maker-scaffold19989-augustus-gene-0.2, maker-scaffold19990-snap-gene-0.6, maker-scaffold20130-snap-gene-0.5, maker-scaffold20265-snap-gene-0.3, maker-scaffold20289-snap-gene-0.5, maker-scaffold20298-augustus-gene-0.4, maker-scaffold20328-augustus-gene-0.6, maker-scaffold20458-snap-gene-0.5, maker-scaffold20515-snap-gene-0.4, maker-scaffold20627-snap-gene-0.3, maker-scaffold20854-snap-gene-0.5, maker-scaffold20877-augustus-gene-0.7, maker-scaffold20913-augustus-gene-0.4, maker-scaffold21132-augustus-gene-0.2, maker-scaffold21284-snap-gene-0.3, maker-scaffold21404-augustus-gene-0.2, maker-scaffold21413-augustus-gene-0.6, maker-scaffold21473-snap-gene-0.4, maker-scaffold21629-augustus-gene-0.3, maker-scaffold21682-snap-gene-0.5, maker-scaffold21819-snap-gene-0.2,
maker-scaffold22068-snap-gene-0.4, maker-scaffold22071-augustus-gene-0.1, maker-scaffold22083-augustus-gene-0.4, maker-scaffold22128-snap-gene-0.3, maker-scaffold22406-snap-gene-0.6, maker-scaffold22524-snap-gene-0.4, maker-scaffold22594-snap-gene-0.2, maker-scaffold22684-snap-gene-0.6, maker-scaffold22696-snap-gene-0.5, maker-scaffold22924-snap-gene-0.3, maker-scaffold23056-snap-gene-0.5, maker-scaffold23182-snap-gene-0.5, maker-scaffold23214-snap-gene-0.4, maker-scaffold23242-snap-gene-0.4, maker-scaffold23616-snap-gene-0.3, maker-scaffold23652-augustus-gene-0.4, maker-scaffold23808-snap-gene-0.5, maker-scaffold23887-augustus-gene-0.2, maker-scaffold23902-augustus-gene-0.1, maker-scaffold24370-augustus-gene-0.3, maker-scaffold24417-snap-gene-0.4, maker-scaffold24813-snap-gene-0.3, maker-scaffold25199-augustus-gene-0.2, maker-scaffold25241-augustus-gene-0.3, maker-scaffold25244-snap-gene-0.5,
maker-scaffold25293-snap-gene-0.4, maker-scaffold25453-snap-gene-0.3, maker-scaffold25706-augustus-gene-0.2, maker-scaffold25876-augustus-gene-0.3, maker-scaffold25948-snap-gene-0.4, maker-scaffold26330-augustus-gene-0.1, maker-scaffold26510-snap-gene-0.4, maker-scaffold26622-augustus-gene-0.2, maker-scaffold27155-snap-gene-0.3, maker-scaffold27245-snap-gene-0.3, maker-scaffold27373-augustus-gene-0.2, maker-scaffold27833-snap-gene-0.5, maker-scaffold28024-augustus-gene-0.3, maker-scaffold28206-augustus-gene-0.2, maker-scaffold28713-snap-gene-0.2, maker-scaffold28736-augustus-gene-0.2, maker-scaffold28836-snap-gene-0.0, maker-scaffold28959-snap-gene-0.3, maker-scaffold29906-snap-gene-0.4, maker-scaffold30073-snap-gene-0.2, maker-scaffold30682-augustus-gene-0.2, maker-scaffold31259-snap-gene-0.4, maker-scaffold31384-snap-gene-0.2, maker-scaffold31821-augustus-gene-0.3, maker-scaffold32583-augustus-gene-0.2,
maker-scaffold33143-snap-gene-0.3, maker-scaffold33738-snap-gene-0.3, maker-scaffold33912-snap-gene-0.3, maker-scaffold34370-augustus-gene-0.2, maker-scaffold34735-snap-gene-0.3, maker-scaffold36723-snap-gene-0.2, maker-scaffold36936-snap-gene-0.3, maker-scaffold37345-snap-gene-0.2, maker-scaffold38015-augustus-gene-0.2, maker-scaffold38504-snap-gene-0.3, maker-scaffold39478-snap-gene-0.3, maker-scaffold40854-augustus-gene-0.2, snap_masked-scaffold00002-abinit-gene-0.30, snap_masked-scaffold00020-abinit-gene-2.10, snap_masked-scaffold00021-abinit-gene-0.38, snap_masked-scaffold00026-abinit-gene-0.24, snap_masked-scaffold00030-abinit-gene-1.32, snap_masked-scaffold00045-abinit-gene-1.50, snap_masked-scaffold00045-abinit-gene-1.52, snap_masked-scaffold00048-abinit-gene-1.18, snap_masked-scaffold00103-abinit-gene-0.22, snap_masked-scaffold00110-abinit-gene-0.26, snap_masked-scaffold00126-abinit-gene-1.20, snap_masked-scaffold00131-abinit-gene-1.30, snap_masked-scaffold00133-abinit-gene-0.18,
snap_masked-scaffold00172-abinit-gene-1.22, snap_masked-scaffold00196-abinit-gene-0.20, snap_masked-scaffold00225-abinit-gene-0.27, snap_masked-scaffold00261-abinit-gene-1.22, snap_masked-scaffold00304-abinit-gene-1.11, snap_masked-scaffold00369-abinit-gene-0.14, snap_masked-scaffold00385-abinit-gene-1.9, snap_masked-scaffold00453-abinit-gene-1.2, snap_masked-scaffold00479-abinit-gene-1.6, snap_masked-scaffold00498-abinit-gene-0.22, snap_masked-scaffold00561-abinit-gene-0.48, snap_masked-scaffold00565-abinit-gene-0.19, snap_masked-scaffold00632-abinit-gene-0.45, snap_masked-scaffold00634-abinit-gene-0.35, snap_masked-scaffold00658-abinit-gene-0.28, snap_masked-scaffold00694-abinit-gene-0.34, snap_masked-scaffold00705-abinit-gene-0.33, snap_masked-scaffold00740-abinit-gene-0.19, snap_masked-scaffold00800-abinit-gene-0.36, snap_masked-scaffold00806-abinit-gene-0.32, snap_masked-scaffold00910-abinit-gene-0.27, snap_masked-scaffold00950-abinit-gene-0.14, snap_masked-scaffold01010-abinit-gene-0.27, snap_masked-scaffold01014-abinit-gene-0.18, snap_masked-scaffold01051-abinit-gene-0.21,
snap_masked-scaffold01160-abinit-gene-0.27, snap_masked-scaffold01255-abinit-gene-0.16, snap_masked-scaffold01341-abinit-gene-0.33, snap_masked-scaffold01354-abinit-gene-0.37, snap_masked-scaffold01457-abinit-gene-0.23, snap_masked-scaffold01469-abinit-gene-0.18, snap_masked-scaffold01725-abinit-gene-0.26, snap_masked-scaffold01729-abinit-gene-0.18, snap_masked-scaffold01740-abinit-gene-0.14, snap_masked-scaffold01794-abinit-gene-0.31, snap_masked-scaffold01817-abinit-gene-0.27, snap_masked-scaffold01902-abinit-gene-0.10, snap_masked-scaffold02073-abinit-gene-0.15, snap_masked-scaffold02118-abinit-gene-0.31, snap_masked-scaffold02125-abinit-gene-0.10, snap_masked-scaffold02136-abinit-gene-0.10, snap_masked-scaffold02202-abinit-gene-0.16, snap_masked-scaffold02220-abinit-gene-0.28, snap_masked-scaffold02232-abinit-gene-0.15, snap_masked-scaffold02298-abinit-gene-0.11, snap_masked-scaffold02332-abinit-gene-0.25, snap_masked-scaffold02495-abinit-gene-0.17, snap_masked-scaffold02548-abinit-gene-0.13, snap_masked-scaffold02607-abinit-gene-0.16, snap_masked-scaffold02632-abinit-gene-0.19,
snap_masked-scaffold02636-abinit-gene-0.27, snap_masked-scaffold02701-abinit-gene-0.21, snap_masked-scaffold02705-abinit-gene-0.28, snap_masked-scaffold02735-abinit-gene-0.22, snap_masked-scaffold02901-abinit-gene-0.9, snap_masked-scaffold03383-abinit-gene-0.8, snap_masked-scaffold03432-abinit-gene-0.19, snap_masked-scaffold03542-abinit-gene-0.8, snap_masked-scaffold03771-abinit-gene-0.12, snap_masked-scaffold03811-abinit-gene-0.19, snap_masked-scaffold03862-abinit-gene-0.9, snap_masked-scaffold04174-abinit-gene-0.8, snap_masked-scaffold04205-abinit-gene-0.9, snap_masked-scaffold04327-abinit-gene-0.16, snap_masked-scaffold04346-abinit-gene-0.25, snap_masked-scaffold04403-abinit-gene-0.12, snap_masked-scaffold04413-abinit-gene-0.17, snap_masked-scaffold04528-abinit-gene-0.8, snap_masked-scaffold04563-abinit-gene-0.3, snap_masked-scaffold04633-abinit-gene-0.7, snap_masked-scaffold04812-abinit-gene-0.10, snap_masked-scaffold04903-abinit-gene-0.8, snap_masked-scaffold05034-abinit-gene-0.12, snap_masked-scaffold05157-abinit-gene-0.17, snap_masked-scaffold05320-abinit-gene-0.10,
snap_masked-scaffold05390-abinit-gene-0.5, snap_masked-scaffold05614-abinit-gene-0.9, snap_masked-scaffold05701-abinit-gene-0.10, snap_masked-scaffold05748-abinit-gene-0.17, snap_masked-scaffold05787-abinit-gene-0.4, snap_masked-scaffold05805-abinit-gene-0.13, snap_masked-scaffold05909-abinit-gene-0.10, snap_masked-scaffold05930-abinit-gene-0.16, snap_masked-scaffold05963-abinit-gene-0.3, snap_masked-scaffold05995-abinit-gene-0.10, snap_masked-scaffold06020-abinit-gene-0.12, snap_masked-scaffold06052-abinit-gene-0.5, snap_masked-scaffold06137-abinit-gene-0.5, snap_masked-scaffold06366-abinit-gene-0.18, snap_masked-scaffold06475-abinit-gene-0.5, snap_masked-scaffold06485-abinit-gene-0.13, snap_masked-scaffold06515-abinit-gene-0.11, snap_masked-scaffold06644-abinit-gene-0.6, snap_masked-scaffold06754-abinit-gene-0.7, snap_masked-scaffold06845-abinit-gene-0.6, snap_masked-scaffold07023-abinit-gene-0.6, snap_masked-scaffold07311-abinit-gene-0.7, snap_masked-scaffold07380-abinit-gene-0.4, snap_masked-scaffold07525-abinit-gene-0.4, snap_masked-scaffold07695-abinit-gene-0.16,
snap_masked-scaffold07697-abinit-gene-0.4, snap_masked-scaffold08026-abinit-gene-0.8, snap_masked-scaffold08344-abinit-gene-0.6, snap_masked-scaffold08391-abinit-gene-0.6, snap_masked-scaffold08391-abinit-gene-0.8, snap_masked-scaffold08843-abinit-gene-0.1, snap_masked-scaffold08852-abinit-gene-0.4, snap_masked-scaffold09115-abinit-gene-0.4, snap_masked-scaffold09290-abinit-gene-0.2, snap_masked-scaffold09319-abinit-gene-0.6, snap_masked-scaffold09458-abinit-gene-0.3, snap_masked-scaffold09486-abinit-gene-0.4, snap_masked-scaffold09632-abinit-gene-0.3, snap_masked-scaffold09671-abinit-gene-0.7, snap_masked-scaffold09794-abinit-gene-0.3, snap_masked-scaffold09971-abinit-gene-0.9, snap_masked-scaffold09995-abinit-gene-0.5, snap_masked-scaffold10027-abinit-gene-0.3, snap_masked-scaffold10156-abinit-gene-0.7, snap_masked-scaffold10234-abinit-gene-0.6, snap_masked-scaffold10442-abinit-gene-0.3, snap_masked-scaffold10547-abinit-gene-0.3, snap_masked-scaffold10578-abinit-gene-0.4, snap_masked-scaffold10578-abinit-gene-0.7, snap_masked-scaffold10639-abinit-gene-0.4,
snap_masked-scaffold10783-abinit-gene-0.2, snap_masked-scaffold10881-abinit-gene-0.8, snap_masked-scaffold10958-abinit-gene-0.7, snap_masked-scaffold11055-abinit-gene-0.5, snap_masked-scaffold11332-abinit-gene-0.8, snap_masked-scaffold11393-abinit-gene-0.3, snap_masked-scaffold11393-abinit-gene-0.4, snap_masked-scaffold11393-abinit-gene-0.5, snap_masked-scaffold11418-abinit-gene-0.5, snap_masked-scaffold11489-abinit-gene-0.2, snap_masked-scaffold11503-abinit-gene-0.4, snap_masked-scaffold11691-abinit-gene-0.6, snap_masked-scaffold11778-abinit-gene-0.4, snap_masked-scaffold11970-abinit-gene-0.5, snap_masked-scaffold12023-abinit-gene-0.5, snap_masked-scaffold12256-abinit-gene-0.2, snap_masked-scaffold12322-abinit-gene-0.5, snap_masked-scaffold12617-abinit-gene-0.3, snap_masked-scaffold12859-abinit-gene-0.1, snap_masked-scaffold13001-abinit-gene-0.4, snap_masked-scaffold13085-abinit-gene-0.3, snap_masked-scaffold13370-abinit-gene-0.3, snap_masked-scaffold13914-abinit-gene-0.6, snap_masked-scaffold14279-abinit-gene-0.3, snap_masked-scaffold15205-abinit-gene-0.1,
snap_masked-scaffold15627-abinit-gene-0.3, snap_masked-scaffold15648-abinit-gene-0.2, snap_masked-scaffold16429-abinit-gene-0.4, snap_masked-scaffold16910-abinit-gene-0.2, snap_masked-scaffold17188-abinit-gene-0.2, snap_masked-scaffold17650-abinit-gene-0.2, snap_masked-scaffold17693-abinit-gene-0.2, snap_masked-scaffold17708-abinit-gene-0.1, snap_masked-scaffold17871-abinit-gene-0.2, snap_masked-scaffold18057-abinit-gene-0.3, snap_masked-scaffold19378-abinit-gene-0.2, snap_masked-scaffold19659-abinit-gene-0.3, snap_masked-scaffold20713-abinit-gene-0.1, snap_masked-scaffold20758-abinit-gene-0.2, snap_masked-scaffold21023-abinit-gene-0.2, snap_masked-scaffold21303-abinit-gene-0.0, snap_masked-scaffold21616-abinit-gene-0.2, snap_masked-scaffold22969-abinit-gene-0.3, snap_masked-scaffold23086-abinit-gene-0.1, snap_masked-scaffold23123-abinit-gene-0.2, snap_masked-scaffold23215-abinit-gene-0.2, snap_masked-scaffold23255-abinit-gene-0.1, snap_masked-scaffold23271-abinit-gene-0.1, snap_masked-scaffold23344-abinit-gene-0.1, snap_masked-scaffold23733-abinit-gene-0.1,
snap_masked-scaffold24064-abinit-gene-0.0, snap_masked-scaffold24614-abinit-gene-0.1, snap_masked-scaffold26012-abinit-gene-0.1, snap_masked-scaffold26478-abinit-gene-0.3, snap_masked-scaffold28149-abinit-gene-0.1, snap_masked-scaffold29762-abinit-gene-0.1, snap_masked-scaffold30509-abinit-gene-0.1, snap_masked-scaffold31847-abinit-gene-0.0, snap_masked-scaffold33438-abinit-gene-0.2, snap_masked-scaffold36253-abinit-gene-0.1, snap_masked-scaffold38813-abinit-gene-0.1
